Organism: Bifidobacterium subtile. Proteins placed by automatic annotation (unreviewed entries).

Sub-pathway: L-seryl-tRNA(Sec) from L-serine and tRNA(Sec)
Step 1 of 1: serine--tRNA ligase (EC 6.1.1.11). Genes: serS (BISU_1664, A0A087E3W4)
  tRNA(Ser) + L-serine + ATP = L-seryl-tRNA(Ser) + AMP + diphosphate + H(+) [RHEA:12292]
  tRNA(Sec) + L-serine + ATP = L-seryl-tRNA(Sec) + AMP + diphosphate + H(+) [RHEA:42580]

Pathway: selenocysteinyl-tRNA(Sec) biosynthesis (aminoacyl-trna biosynthesis) in Bifidobacterium subtile.
